Cobalamin transport and metabolism - Streptomyces qinzhouensis
KEGG pathway sqz04980
Organism: Streptomyces qinzhouensis (Prokaryotes > Bacteria > Actinomycetota > Streptomyces)
Genes are placed on KEGG's reference pathway by orthology. The organism may not use every step.
Class: Organismal Systems > Digestive system

Interactions and regulation (reference wiring, genes placed by orthology):
  FQU76_23870 [MMAB] activates Cob(II)alamin by binding.
  Cobamide coenzyme activates scpA/FQU76_01800 [MUT].
  Cobamide coenzyme binds meaB.
  meaB binds scpA/FQU76_01800 [MUT].

Genes:
  FQU76_23870: cob(I)yrinic acid a,c-diamide adenosyltransferase [K00798; EC 2.5.1.17]
  meaB (FQU76_01810): methylmalonyl Co-A mutase-associated GTPase MeaB [K07588; EC 3.6.5.-]
  meaB (FQU76_23955): methylmalonyl Co-A mutase-associated GTPase MeaB [K07588; EC 3.6.5.-]
  FQU76_01800: methylmalonyl-CoA mutase [K01847; EC 5.4.99.2]
  scpA (FQU76_01805): methylmalonyl-CoA mutase [K01847; EC 5.4.99.2]
  metH (FQU76_05045): methionine synthase [K00548; EC 2.1.1.13]
